A KEGG organism pathway
Organism: Necator americanus (New World hookworm) (Eukaryotes > Animals > other Ecdysozoa > Nematodes)
Projected from a reference pathway through KEGG orthologs, so not all of it need apply to this organism.

Genes
* NECAME_09145: hypothetical protein [K04646]
* NECAME_05300: adaptin region [K11824]
* NECAME_05021: adaptor complexe medium subunit family protein [K11826]
* NECAME_13129: adaptor complexe medium subunit family protein [K11826]
* NECAME_04641: clathrin adaptor complex small chain [K11827]
* NECAME_04208: adaptin region [K12396]
* NECAME_01456: adaptin region [K12397]
* NECAME_01525: adaptor complexe medium subunit family protein [K12398]
* NECAME_01415: clathrin adaptor complex small chain [K12399]
* NECAME_11195: GCN5-like protein 1 [K20185]
* NECAME_00452: hypothetical protein [K16750]
* NECAME_10979: hypothetical protein [K20002]
* NECAME_19153: Synaptobrevin [K08512]
* NECAME_00839: CD36 family protein [K12384]
* NECAME_03802: CD36 family protein [K12384]
* NECAME_11336: CD36 family protein [K12384]
* NECAME_05169: adaptin region [K12391]
* NECAME_06451: adaptin region [K12392]
* NECAME_01057: adaptor complexe medium subunit family protein [K12393]
* NECAME_04789: adaptor complexe medium subunit family protein [K12393]
* NECAME_01097: VHS domain protein [K12404]
* NECAME_00472: CLN3 protein [K12389]
* NECAME_01374: CLN3 protein [K12389]
* NECAME_12878: CLN3 protein [K12389]
* NECAME_15873: vacuolar protein sorting-associated protein 35 [K18468]
* NECAME_06691: vacuolar protein sorting-associated protein 26 [K18466]
* NECAME_12443: Ras family protein [K07897; EC 3.6.5.2]
* NECAME_06043: RUN domain protein [K23282]
* NECAME_04989: V-type ATPase, [K02145; EC 7.1.2.2]
* NECAME_11908: V-type ATPase, [K02145; EC 7.1.2.2]
* NECAME_04900: V-type ATPase, [K02147]
* NECAME_15073: V-type ATPase, [K02147]
* NECAME_17615: V-type ATPase, [K02147]
* NECAME_00497: v-ATPase subunit [K02148]

Name of this pathway: Lysosome - Necator americanus (New World hookworm)
KEGG pathway nai04142
Class: Cellular Processes > Transport and catabolism
